# C5-Branched dibasic acid metabolism - Tepidibacter aestuarii
KEGG pathway teb00660
Organism: Tepidibacter aestuarii (Prokaryotes > Bacteria > Clostridia > Tepidibacter)
The steps and any description are KEGG's general ones. This genome's genes are matched to them by orthology.
Class: Metabolism > Carbohydrate metabolism

Isoleucine biosynthesis, pyruvate => 2-oxobutanoate (module M00535, partly present):
1) Pyruvate => (R)-2-Methylmalate. Reaction R07399. No gene is listed for this step.
2) (R)-2-Methylmalate <=> 2-Methylmaleate. (R)-2-Methylmalate <=> 2-Methylmaleate + H2O (R03896, EC 4.2.1.35). Catalysed by 3-isopropylmalate/(R)-2-methylmalate dehydratase large subunit: leuC (T8CH_1010); 3-isopropylmalate/(R)-2-methylmalate dehydratase small subunit: leuD (T8CH_1011).
3) 2-Methylmaleate <=> D-erythro-3-Methylmalate. 2-Methylmaleate + H2O <=> D-erythro-3-Methylmalate (R03898, EC 4.2.1.35). Catalysed by 3-isopropylmalate/(R)-2-methylmalate dehydratase large subunit: leuC; 3-isopropylmalate/(R)-2-methylmalate dehydratase small subunit: leuD.
4) D-erythro-3-Methylmalate <=> 2-Oxobutanoate. 2-Oxobutanoate + CO2 + NADH + H+ <=> D-erythro-3-Methylmalate + NAD+ (R00994, EC 1.1.1.85). Catalysed by 3-isopropylmalate dehydrogenase: leuB (T8CH_1012).

Further reactions:
- Pyruvate => (S)-2-Acetolactate. (S)-2-Acetolactate + CO2 <=> 2 Pyruvate (R00226, EC 2.2.1.6). Catalysed by acetolactate synthase I/II/III large subunit: ilvB (T8CH_0347), ilvB (T8CH_1007); acetolactate synthase I/III small subunit: T8CH_1006.
